Organism: Tunicatimonas pelagia NBRC 107804, genome GCF_030506325.1 (Bacteroidota); 2 of 37 orthologous groups of one pathway present.

- MltE, Lytic murein transglycosylase or regulatory protein (may contain LysM/invasin domain), includes type III secretion system proteins IagB/IpgF/YsaH (COG0741): P0M28_RS14540 (WP_302210650.1, 342 aa)
- YopM, Type III secretion system effector YopM, contains leucine-rich repeats (COG4886): P0M28_RS04465 (WP_302208334.1, 505 aa), P0M28_RS18625 (WP_302204176.1, 814 aa), P0M28_RS21810 (WP_302205091.1, 680 aa), P0M28_RS24310 (WP_302205841.1, 1245 aa)
Not found in this genome: FlgN (COG3418), LcrH (COG6021), LcrQ (COG6030), SctA (COG6009), SctB (COG6010), SctD (COG6011), SctE (COG5613), SctF (COG6012), SctG (COG3126), SctI (COG6013), SctJ (COG4669), SctK (COG6014), SctL (COG1317), SctN (COG1157), SctO (COG6015), SctP (COG6016), SctQ (COG1886), SctR (COG4790), SctS (COG4794), SctT (COG4791), SctU (COG4792), SctV (COG4789), SctW (COG6017), SycN (COG6023), TyeA (COG6024), YlqH (COG2257), YopE (COG6025), YopH (COG5599), YopP (COG6026), YopR (COG6028), YopT (COG6029), YscB (COG6020), YscE (COG6019), YscG (COG6018), YscX (COG6022)

Pathway or system: Type III secretion system.
